One subsystem of EMBL GEMs Clostridium merdae Marseille P2953, a genome-scale metabolic model of Clostridium merdae Marseille P2953: 3 reactions and 3 genes.
The model file names no subsystems; reactions are grouped by the subsystem or pathway that their identifiers have in BiGG, VMH, KEGG or MetaCyc, so a group may be only a fragment of its pathway.

1. DCTP deaminase, EC 3.5.4.13
   CTP + H+ + H2O => Ammonium + UTP  (cytosol)
   Genes: WP_085831868.1

2. Pyrimidine-nucleoside phosphorylase (cytosine), EC 2.4.2.2
   Cytosine + Alpha-D-Ribose 1-phosphate => Cytidine + Phosphate  (cytosol)
   Genes: WP_085832819.1

3. Uridine kinase (ITP:Uridine), EC 2.7.1.48
   ITP + Uridine => H+ + IDP + UMP  (cytosol)
   Genes: WP_085833028.1

Genes: WP_085831868.1, WP_085832819.1, WP_085833028.1

Subsystem: Pyrimidine metabolism